Organism: Telmatospirillum siberiense. Proteins placed by automatic annotation (unreviewed entries).

Sub-pathway: UDP-alpha-D-glucuronate from UDP-alpha-D-glucose
Step 1 of 1: UDP-glucose 6-dehydrogenase (EC 1.1.1.22). Genes: CWS72_04805 (A0A2N3PZQ2)
  UDP-alpha-D-glucose + 2 NAD(+) + H2O = UDP-alpha-D-glucuronate + 2 NADH + 3 H(+) [RHEA:23596]

Pathway: UDP-alpha-D-glucuronate biosynthesis (nucleotide-sugar biosynthesis) in Telmatospirillum siberiense.
